MapMan bin: Amino acid metabolism > degradation > cysteine > mercaptopyruvate sulfurtransferase
Species: Brassica rapa
Database: MapMan bin assignment (PLAZA 5.0)
Identifier: 4.2.6.1
Parent bin: Amino acid metabolism > degradation > cysteine

Genes assigned to this bin (3):
- BraA06t24401Z
- BraA07t30367Z
- BraA07t31943Z
